Organism: Camelina sativa
Source: PlantRegMap
Method: promoter motif matches that lie in conserved elements or pass the FunTFBS conservation filter

Targets with a functional binding site (FunTFBS) (83):
Csa01g005590, Csa01g011640, Csa01g023080, Csa01g042340, Csa02g021700, Csa02g051100, Csa02g051710, Csa03g014090, Csa03g058000, Csa04g038360, Csa04g040850, Csa04g043700, Csa04g053380, Csa04g055700, Csa04g061470, Csa05g022790, Csa05g035430, Csa05g084880, Csa06g026840, Csa06g026870, Csa06g031100, Csa06g031260, Csa06g050010, Csa07g015510, Csa07g034180,
Csa07g050850, Csa08g002900, Csa08g015590, Csa08g054550, Csa08g062320, Csa09g070420, Csa09g096660, Csa10g007660, Csa10g020850, Csa10g029690, Csa10g029700, Csa10g032010, Csa11g002530, Csa11g020540, Csa11g023870, Csa11g038640, Csa11g050900, Csa12g007390, Csa12g013820, Csa12g034590, Csa12g051660, Csa12g053650, Csa12g061460, Csa12g078250, Csa12g083980,
Csa13g016410, Csa13g019110, Csa14g003210, Csa14g011460, Csa14g012130, Csa14g059420, Csa14g063720, Csa14g064700, Csa15g006040, Csa15g006050, Csa15g032170, Csa16g016060, Csa16g042300, Csa17g004110, Csa17g008630, Csa17g013580, Csa17g014290, Csa17g042890, Csa17g065850, Csa17g089840, Csa17g094580, Csa17g094590, Csa18g016340, Csa19g006230, Csa19g011460,
Csa19g014380, Csa19g016550, Csa19g016560, Csa19g027260, Csa20g017380, Csa20g019060, Csa20g061910, Csa20g075960

Regulon: Csa03g016350 targets
